Respiration in Neisseria bacilliformis ATCC BAA 1200
Subsystem of AGORA2 Neisseria bacilliformis ATCC BAA 1200, a genome-scale metabolic model of Neisseria bacilliformis ATCC BAA 1200, version 2.01. It holds 11 reactions and 6 genes.
Reactions are grouped by the subsystem they have in other AGORA2 strains.

1. ATP synthase (four protons for one ATP), periplasmatic (ATPS4pp)
   ADP [cytoplasm] + 4 H+ [periplasm] + phosphate [cytoplasm] → ATP [cytoplasm] + H2O [cytoplasm] + 3 H+ [cytoplasm]

2. cytochrome-c oxidase (2 protons) (CYO1b), EC 1.9.3.1
   2 Ferrocytochrome C + 2 H+ + 0.5 O2 → 2 Ferricytochrome c + H2O  (cytoplasm)
   Genes: HMPREF9123_RS03090 or HMPREF9123_RS03080 or HMPREF9123_RS03075

3. cytochrome oxidase bd (ubiquinol-8: 2 protons), periplasmatic (CYTBDpp)
   2 H+ [cytoplasm] + 0.5 O2 [cytoplasm] + Ubiquinol-8 [cytoplasm] → H2O [cytoplasm] + 2 H+ [periplasm] + Ubiquinone-8 [cytoplasm]

4. ferredoxin oxidoreductase (FRDOr), EC 1.18.1.2
   Reduced ferredoxin + NADP+ ⇌ Oxidized ferredoxin + H+ + NADPH  (cytoplasm)
   Genes: HMPREF9123_RS08260 or HMPREF9123_RS06405

5. NADH dehydrogenase (ubiquinone-8 ) (NADH5), EC 1.6.5.3
   H+ + NADH + Ubiquinone-8 → NAD+ + Ubiquinol-8  (cytoplasm)
   Genes: HMPREF9123_RS00915

6. NADH dehydrogenase (ubiquinone-8 & 3.5 protons), periplasmatic (NADH6pp)
   4.5 H+ [cytoplasm] + NADH [cytoplasm] + Ubiquinone-8 [cytoplasm] → 3.5 H+ [periplasm] + NAD+ [cytoplasm] + Ubiquinol-8 [cytoplasm]

7. NADH dehydrogenase (demethylmenaquinone-8 & 0 protons) (NADH9), EC 1.6.5.3
   2-Demethylmenaquinone 8 + H+ + NADH → 2-Demethylmenaquinol 8 + NAD+  (cytoplasm)
   Genes: HMPREF9123_RS00915

8. Nitrate reductase (Ubiquinol-8), periplasmatic (NO3R1pp)
   2 H+ [cytoplasm] + Nitrate [cytoplasm] + Ubiquinol-8 [cytoplasm] → H2O [cytoplasm] + 2 H+ [periplasm] + Nitrite [cytoplasm] + Ubiquinone-8 [cytoplasm]

9. cytochrome oxidase bd (menaquinol-8: 2 protons), periplasmatic (CYTBD2pp)
   2 H+ [cytoplasm] + Menaquinol 8 [cytoplasm] + 0.5 O2 [cytoplasm] → H2O [cytoplasm] + 2 H+ [periplasm] + Menaquinone 8 [cytoplasm]

10. NADH dehydrogenase (menaquinone-8 & 0 protons) (NADH10), EC 1.6.5.3
   H+ + Menaquinone 8 + NADH → Menaquinol 8 + NAD+  (cytoplasm)
   Genes: HMPREF9123_RS00915

11. Nitrate reductase (Menaquinol-8), periplasmatic (NO3R2pp)
   2 H+ [cytoplasm] + Menaquinol 8 [cytoplasm] + Nitrate [cytoplasm] → H2O [cytoplasm] + 2 H+ [periplasm] + Menaquinone 8 [cytoplasm] + Nitrite [cytoplasm]